Organism: Solanum tuberosum
Source: MapMan bin assignment (Mercator4 v7, UniTato)

Genes assigned to this bin (1):
- Soltu.DM.02G031390

MapMan bin: Photosynthesis > photophosphorylation > ATP synthase complex > assembly > assembly factor *(BFA1)
Identifier: 1.1.9.3.2
Parent bin: Photosynthesis > photophosphorylation > ATP synthase complex > assembly
